pAo_draft (panAsp-GEM): Pyrimidine metabolism
Organism: Aspergillus oryzae
30 reactions and 26 genes.

1. Dihydroorotate oxidase (r1080), EC 1.3.3.1
   (S)-dihydroorotate + oxygen <-> hydrogen peroxide + orotate  (mitochondrion)
   Genes: AO090026000542;AO090026000541;AO090026000540

2. Orotate phosphoribosyltransferase (r1081), EC 2.4.2.10
   orotate + 5-phospho-alpha-D-ribose 1-diphosphate <-> orotidine 5'-phosphate + diphosphate  (cytoplasm)
   Genes: AO090026000521

3. Orotidine 5-phosphate decarboxylase (r1082), EC 4.1.1.23
   orotidine 5'-phosphate -> CO2 + UMP  (cytoplasm)
   Genes: AO090011000866;AO090011000868;AO090011000867

4. Uridylate kinase (r1083), EC 2.7.4.14, 2.7.4.22
   ATP + UMP <-> ADP + UDP  (cytoplasm)
   Genes: AO090026000815

5. Uridine kinase (r1088), EC 2.7.1.48
   GTP + uridine <-> GDP + UMP  (cytoplasm)
   Genes: AO090001000653;AO090001000654;AO090001000655

6. Uracil phosphoribosyltransferase (r1086), EC 3.5.4.1
   cytosine + H2O -> NH3 + uracil  (cytoplasm)
   Genes: AO090009000714 or AO090003000802

7. Uracil phosphoribosyltransferase (r1084), EC 2.4.2.9
   5-phospho-alpha-D-ribose 1-diphosphate + uracil -> diphosphate + UMP  (cytoplasm)
   Genes: AO090009000714 or AO090102000246

8. Thymidine phosphorylase (r1091), EC 2.4.2.4
   deoxyuridine + phosphate <-> 2-deoxyribose 1-phosphate + uracil  (cytoplasm)

9. Pseudouridylate synthase (r1103), EC 4.2.1.70
   D-ribose 5-phosphate + uracil <-> pseudouridine 5'-phosphate  (cytoplasm)
   Genes: AO090120000348 or AO090009000691 or AO090011000855

10. Thymidine phosphorylase (r1092), EC 2.4.2.4
   thymidine + phosphate <-> 2-deoxyribose 1-phosphate + thymine  (cytoplasm)

11. Uridine kinase (r1089), EC 2.7.1.48
   cytidine + GTP -> CMP + GDP  (cytoplasm)
   Genes: AO090001000653;AO090001000654;AO090001000655

12. Cytidine deaminase (r1093), EC 3.5.4.5
   cytidine + H2O -> NH3 + uridine  (cytoplasm)
   Genes: AO090026000800

13. Uridine kinase (r1090), EC 2.7.1.48
   ATP + uridine -> ADP + UMP  (cytoplasm)
   Genes: AO090001000653;AO090001000654;AO090001000655

14. Uridine nucleosidase (r1108), EC 3.2.2.3
   H2O + uridine -> D-ribose + uracil  (cytoplasm)
   Genes: AO090009000391

15. Cytidine aminohydrolase (OtherAsp_R01878), EC 3.5.4.5
   cytidine + H2O <-> NH3 + uridine  (cytoplasm)
   Genes: cluster_14678
   Note: Added from OtherAsp via addRxnsAndMets()

16. Cytidine deaminase (r1094), EC 3.5.4.5
   deoxycytidine -> deoxyuridine + NH3  (cytoplasm)
   Genes: AO090026000800

17. deoxycytidine aminohydrolase (OtherAsp_R02485), EC 3.5.4.5
   deoxycytidine + H2O <-> deoxyuridine + NH3  (cytoplasm)
   Genes: cluster_14678
   Note: Added from OtherAsp via addRxnsAndMets()

18. Thioredoxin reductase (r1097), EC 1.8.1.9
   NADPH + thioredoxin disulfide -> thioredoxin dithiol + NADP(+)  (cytoplasm)
   Genes: AO090009000290;AO090009000289

19. Thioredoxin reductase (r1098), EC 1.8.1.9
   NADPH + thioredoxin disulfide -> NADP(+) + thioredoxin dithiol  (mitochondrion)
   Genes: AO090009000290;AO090009000289

20. dUTPase (r1099), EC 3.6.1.19, 3.6.1.23
   dUTP + H2O -> dUMP + diphosphate  (cytoplasm)
   Genes: AO090005000780 or AO090010000227;AO090010000228

21. Thymidylate synthase (r1100), EC 2.1.1.45
   dUMP + 5,10-methylenetetrahydrofolate -> dihydrofolate + dTMP  (cytoplasm)
   Genes: AO090206000067;AO090206000066

22. CTP synthase (r1101), EC 6.3.4.2
   ATP + L-glutamine + UTP -> ADP + CTP + L-glutamate + phosphate  (cytoplasm)
   Genes: AO090026000606

23. CTP synthase (r1102), EC 6.3.4.2
   ATP + NH3 + UTP -> ADP + CTP + phosphate  (cytoplasm)
   Genes: AO090026000606

24. Deoxycytidylate deaminase (r1106), EC 3.5.4.12
   dCMP + H2O -> dUMP + NH3  (cytoplasm)
   Genes: AO090001000741 or AO090001000742

25. Carbamoyl-phosphate synthase (glutamine-hydrolysing) (r1109), EC 6.3.5.5
   2 ATP + CO2 + L-glutamine -> 2 ADP + carbamoyl phosphate + L-glutamate + phosphate  (cytoplasm)
   Genes: AO090023000483;AO090023000482

26. Aspartate-carbamoyltransferase (r1078), EC 2.1.3.2
   L-aspartate + carbamoyl phosphate -> N-carbamoyl-L-aspartate + phosphate  (cytoplasm)
   Genes: AO090011000630;AO090011000629 and AO090023000483;AO090023000482

27. Dihydroorotase (r1079), EC 3.5.2.3
   N-carbamoyl-L-aspartate <-> (S)-dihydroorotate  (cytoplasm)
   Genes: AO090005001052

28. Carbamoyl-phosphate synthase (glutamine-hydrolysing) (r1110), EC 6.3.5.5
   2 ATP + CO2 + L-glutamine -> 2 ADP + carbamoyl phosphate + L-glutamate + phosphate  (mitochondrion)
   Genes: AO090010000199 and AO090011000630;AO090011000629 and AO090701000214

29. Inosine triphosphate pyrophosphatase (r1111), EC 3.6.1.19
   H2O + UTP -> diphosphate + UMP  (cytoplasm)
   Genes: AO090010000227;AO090010000228

30. Queuine tRNA-ribosyltransferase (r1113), EC 2.1.1.45
   dUMP + 5,10-methylenetetrahydrofolate -> dihydrofolate + dTMP  (mitochondrion)
   Genes: AO090206000067;AO090206000066

Genes: AO090011000630;AO090011000629, AO090023000483;AO090023000482, AO090005001052, AO090026000542;AO090026000541;AO090026000540, AO090026000521, AO090011000866;AO090011000868;AO090011000867, AO090026000815, AO090009000714, AO090102000246, AO090003000802, AO090001000653;AO090001000654;AO090001000655, AO090026000800, AO090009000290;AO090009000289, AO090005000780, AO090010000227;AO090010000228, AO090206000067;AO090206000066, AO090026000606, AO090120000348, AO090009000691, AO090011000855, AO090001000741, AO090001000742, AO090009000391, AO090010000199, AO090701000214, cluster_14678